Galactose metabolism in Gracilariopsis chorda

Class: Carbohydrate metabolism. Proteins placed by automatic annotation (unreviewed entries).

Member: UDP-glucose--hexose-1-phosphate uridylyltransferase (EC 2.7.7.12). Genes: BWQ96_09210 (A0A2V3IIX5)
  alpha-D-galactose 1-phosphate + UDP-alpha-D-glucose = alpha-D-glucose 1-phosphate + UDP-alpha-D-galactose [RHEA:13989]
Member: UDP-glucose 4-epimerase (EC 5.1.3.2). Genes: BWQ96_03942 (A0A2V3IVW0)
  UDP-alpha-D-glucose = UDP-alpha-D-galactose [RHEA:22168]
